Organism: Cryobacterium arcticum PAMC 27867, genome GCF_001679725.1 (Actinomycetota); 10 of 11 orthologous groups of one pathway present.

- PrsA, Phosphoribosylpyrophosphate synthetase (COG0462; EC 2.7.6.1): PA27867_RS21070 (WP_066596631.1, 325 aa)
  D-ribose 5-phosphate + ATP = 5-phospho-alpha-D-ribose 1-diphosphate + AMP + H(+)
- HisG, ATP phosphoribosyltransferase (COG0040; EC 2.4.2.17): PA27867_RS09255 (WP_066595598.1, 279 aa)
  1-(5-phospho-beta-D-ribosyl)-ATP + diphosphate = 5-phospho-alpha-D-ribose 1-diphosphate + ATP
- HisI2, Phosphoribosyl-ATP pyrophosphohydrolase (COG0140; EC 3.6.1.31): PA27867_RS09260 (WP_066595600.1, 87 aa)
  1-(5-phospho-beta-D-ribosyl)-ATP + H2O = 1-(5-phospho-beta-D-ribosyl)-5'-AMP + diphosphate + H(+)
- HisI1, Phosphoribosyl-AMP cyclohydrolase (COG0139; EC 3.5.4.19): PA27867_RS09245 (WP_066595593.1, 120 aa)
  1-(5-phospho-beta-D-ribosyl)-5'-AMP + H2O = 1-(5-phospho-beta-D-ribosyl)-5-[(5-phospho-beta-D-ribosylamino)methylideneamino]imidazole-4-carboxamide
- HisA, Phosphoribosylformimino-5-aminoimidazole carboxamide ribonucleotide (ProFAR) isomerase (COG0106; EC 5.3.1.16): PA27867_RS05890 (WP_066594380.1, 248 aa)
  1-(5-phospho-beta-D-ribosyl)-5-[(5-phospho-beta-D-ribosylamino)methylideneamino]imidazole-4-carboxamide = 5-[(5-phospho-1-deoxy-D-ribulos-1-ylimino)methylamino]-1-(5-phospho-beta-D-ribosyl)imidazole-4-carboxamide
- HisF, Imidazole glycerol-phosphate, synthase subunit (COG0107; EC 4.3.2.10): PA27867_RS09250 (WP_066595596.1, 254 aa)
  5-[(5-phospho-1-deoxy-D-ribulos-1-ylimino)methylamino]-1-(5-phospho-beta-D-ribosyl)imidazole-4-carboxamide + L-glutamine = D-erythro-1-(imidazol-4-yl)glycerol 3-phosphate + 5-amino-1-(5-phospho-beta-D-ribosyl)imidazole-4-carboxamide + L-glutamate + H(+)
- HisH, Imidazole glycerol-phosphate synthase, glutamine amidotransferase subunit (COG0118; EC 4.3.2.10): PA27867_RS05885 (WP_066594379.1, 210 aa)
  5-[(5-phospho-1-deoxy-D-ribulos-1-ylimino)methylamino]-1-(5-phospho-beta-D-ribosyl)imidazole-4-carboxamide + L-glutamine = D-erythro-1-(imidazol-4-yl)glycerol 3-phosphate + 5-amino-1-(5-phospho-beta-D-ribosyl)imidazole-4-carboxamide + L-glutamate + H(+)
- HisB2, Imidazole glycerol-phosphate dehydratase (COG0131; EC 4.2.1.19): PA27867_RS05880 (WP_066594378.1, 205 aa)
  D-erythro-1-(imidazol-4-yl)glycerol 3-phosphate = 3-(imidazol-4-yl)-2-oxopropyl phosphate + H2O
- HIS2, Histidinol phosphatase, PHP family (COG1387; EC 3.1.3.15): PA27867_RS04975 (WP_066594052.1, 339 aa)
  L-histidinol phosphate + H2O = L-histidinol + phosphate
- HisD, Histidinol dehydrogenase (COG0141; EC 1.1.1.23): PA27867_RS08045 (WP_066595119.1, 439 aa)
  L-histidinol + 2 NAD(+) + H2O = L-histidine + 2 NADH + 3 H(+)
Not found in this genome: HisB1/GmhB (COG0241)

Pathway or system: Histidine biosynthesis.
